One subsystem of EMBL GEMs Psychroserpens burtonensis DSM 12212, a genome-scale metabolic model of Psychroserpens burtonensis DSM 12212: 3 reactions and 2 genes.
The model file names no subsystems; reactions are grouped by the subsystem or pathway that their identifiers have in BiGG, VMH, KEGG or MetaCyc, so a group may be only a fragment of its pathway.

1. Allantoin transport in via proton symport
   Allantoin [extracellular space] + H+ [extracellular space] <-> Allantoin [cytosol] + H+ [cytosol]

2. Deoxyadenosine kinase, EC 2.7.1.76
   ATP + Deoxyadenosine -> ADP + DAMP + H+  (cytosol)
   Genes: WP_028871590.1

3. Deoxyguanosine kinase, EC 2.7.1.113, 2.7.1.145, 2.7.1.74
   ATP + Deoxyguanosine -> ADP + DGMP + H+  (cytosol)
   Genes: WP_028873179.1

Genes: WP_028871590.1, WP_028873179.1

Subsystem: Purine metabolism